EMBL GEMs Geobacillus thermoleovorans KCTC 3570: Glycolysis / Gluconeogenesis
Organism: Geobacillus thermoleovorans KCTC 3570
18 reactions and 23 genes.
The model file names no subsystems; reactions are grouped by the subsystem or pathway that their identifiers have in BiGG, VMH, KEGG or MetaCyc, so a group may be only a fragment of its pathway.

- D-Glycerate 2-phosphate ⇌ H2O + Phosphoenolpyruvate in the cytosol. Enolase (EC 4.2.1.11), encoded by eno [WP_011232524_1].
- ADP + H+ + Phosphoenolpyruvate → ATP + Pyruvate in the cytosol. Pyruvate kinase (EC 2.7.1.40), encoded by WP_011232489.1 or pyk [WP_042379944_1].
- CoA + NAD+ + Pyruvate → Acetyl-CoA + CO2 + NADH in the cytosol. Pyruvate dehydrogenase (EC 2.3.1.12), encoded by (pdhB [WP_011230559_1] and lpdA [WP_011230561_1] and GT3570_RS05000 [WP_013145897_1]) or (pdhB [WP_011230559_1] and lpdA [WP_011230561_1] and GT3570_RS05000 [WP_013145897_1] and pdhA [WP_014195342_1]).
- CoA + Pyruvate + 2 Oxidized ferredoxin → Acetyl-CoA + CO2 + H+ + 2 Reduced ferredoxin in the cytosol. Pyruvate-ferredoxin oxidoreductase (EC 1.2.7.1, 1.2.7.11), no gene assigned.
- Beta D glucose 6 phosphate ⇌ D-Fructose 6-phosphate in the cytosol. Glucose 6 phosphate isomerase (EC 5.3.1.9), no gene assigned.
- ATP + D-Fructose 6-phosphate → ADP + D-Fructose 1,6-bisphosphate + H+ in the cytosol. Phosphofructokinase (EC 2.7.1.11), encoded by pfkA [WP_011232214_1].
- D-Fructose 1,6-bisphosphate ⇌ Dihydroxyacetone phosphate + Glyceraldehyde 3-phosphate in the cytosol. Fructose-bisphosphate aldolase (EC 4.1.2.13), encoded by GT3570_RS16630 [WP_011232853_1].
- Dihydroxyacetone phosphate ⇌ Glyceraldehyde 3-phosphate in the cytosol. Triose-phosphate isomerase (EC 5.3.1.1), encoded by tpiA [WP_011232526_1].
- Glyceraldehyde 3-phosphate + NAD+ + Phosphate ⇌ 3-Phospho-D-glyceroyl phosphate + H+ + NADH in the cytosol. Glyceraldehyde-3-phosphate dehydrogenase (EC 1.2.1.59), encoded by gap [WP_011232528_1].
- 3-Phospho-D-glyceroyl phosphate + H+ + NADPH → Glyceraldehyde 3-phosphate + NADP+ + Phosphate in the cytosol. Glyceraldehyde-3-phosphate dehydrogenase (NAD(P)+) (phosphorylating) (EC 1.2.1.59), encoded by GT3570_RS13360 [WP_021322135_1].
- D-Fructose 1,6-bisphosphate + H2O → D-Fructose 6-phosphate + Phosphate in the cytosol. Fructose-bisphosphatase (EC 3.1.3.11), encoded by glpX [WP_011232850_1].
- D-Glucose 6-phosphate ⇌ D-Fructose 6-phosphate in the cytosol. Glucose-6-phosphate isomerase (EC 5.3.1.9), encoded by GT3570_RS14310 [WP_014196638_1].
- NAD+ + Dihydrolipolprotein → H+ + NADH + Lipoylprotein in the cytosol. Glycine-cleavage complex (EC 1.8.1.4), encoded by lpdA [WP_011230561_1].
- ATP + D-Glucose → ADP + D-Glucose 6-phosphate + H+ in the cytosol. Hexokinase (D-glucose:ATP) (EC 2.7.1.2), encoded by GT3570_RS11850 [WP_011231923_1] or GT3570_RS11755 [WP_014196334_1].
- D-Glycerate 2-phosphate ⇌ 3-Phospho-D-glycerate in the cytosol. Phosphoglycerate mutase (EC 5.4.2.12), encoded by GT3570_RS06855 [WP_011230926_1] or GT3570_RS07060 [WP_062898579_1].
- Glycogen + Phosphate → D-Glucose 1-phosphate in the cytosol. Glycogen phosphorylase, encoded by GT3570_RS14080 [WP_023633417_1].
- ATP + D-Glucose 1-phosphate + H+ → ADPglucose + Diphosphate in the cytosol. Glucose-1-phosphate adenylyltransferase (EC 2.7.7.27), encoded by GT3570_RS14090 [WP_014196616_1] or GT3570_RS14095 [WP_025038910_1].
- ADPglucose → ADP + Glycogen + H+ in the cytosol. Glycogen synthase (ADPGlc) (EC 2.4.1.21), encoded by bshA [WP_011231667_1] or glgA [WP_023633416_1].